# Benzoate degradation - Roseicyclus marinus
KEGG pathway rmai00362
Organism: Roseicyclus marinus (Prokaryotes > Bacteria > Alphaproteobacteria > Roseicyclus)
The steps and any description are KEGG's general ones. This genome's genes are matched to them by orthology.
Class: Metabolism > Xenobiotics biodegradation and metabolism

Catechol ortho-cleavage, catechol => 3-oxoadipate (module M00568, partly present)
Step 1: Catechol => cis,cis-Muconate. Catechol + Oxygen <=> cis,cis-Muconate (R00817, EC 1.13.11.1). Catalysed by catechol 1,2-dioxygenase: MACH21_04380.
Step 2: cis,cis-Muconate <=> (S)-5-Oxo-2,5-dihydrofuran-2-acetate (R06989, EC 5.5.1.1). Catalysed by muconate cycloisomerase: catB (MACH21_04270).
Step 3: (S)-5-Oxo-2,5-dihydrofuran-2-acetate <=> 2-Oxo-2,3-dihydrofuran-5-acetate. Reaction R06990. No gene is listed for this step.
Step 4: 2-Oxo-2,3-dihydrofuran-5-acetate => 3-Oxoadipate. 2-Oxo-2,3-dihydrofuran-5-acetate + H2O <=> 3-Oxoadipate (R02991, EC 3.1.1.24). Catalysed by 3-oxoadipate enol-lactonase: MACH21_12000.

Further reactions
Cyclohexane-1-carboxylate => trans-4-Hydroxycyclohexanecarboxylate. Cyclohexane-1-carboxylate + 2 Reduced ferredoxin + Oxygen + 2 H+ <=> trans-4-Hydroxycyclohexanecarboxylate + 2 Oxidized ferredoxin + H2O (R13327, EC 1.14.15.40). Catalysed by 3-phenylpropionate/trans-cinnamate dioxygenase ferredoxin reductase component: MACH21_00200, MACH21_26310; ferredoxin, 2Fe-2S: fdx (MACH21_06840).
Catechol => 2-Hydroxymuconate semialdehyde. Catechol + Oxygen <=> 2-Hydroxymuconate semialdehyde (R00816, EC 1.13.11.2). Catalysed by catechol 2,3-dioxygenase: MACH21_04750.
3-Oxoadipyl-CoA => Succinyl-CoA + Acetyl-CoA. Succinyl-CoA + Acetyl-CoA <=> CoA + 3-Oxoadipyl-CoA (R00829, EC 2.3.1.174). Catalysed by 3-oxoadipyl-CoA thiolase: pcaF (MACH21_21020).
3-Oxoadipate => Succinyl-CoA. 3-Oxoadipate + Acetyl-CoA <=> Acetoacetate + Succinyl-CoA (R13360, EC 2.3.1.318). Catalysed by 3-oxoadipate:acetyl-CoA acetyltransferase: MACH21_01700, MACH21_04410.
3,4-Dihydroxybenzoate => 3-Carboxy-cis,cis-muconate. 3,4-Dihydroxybenzoate + Oxygen <=> 3-Carboxy-cis,cis-muconate (R01631, EC 1.13.11.3). Catalysed by protocatechuate 3,4-dioxygenase, alpha subunit: MACH21_01710; protocatechuate 3,4-dioxygenase, beta subunit: pcaH (MACH21_01720), MACH21_27350.
3-Carboxy-cis,cis-muconate => 2-Carboxy-2,5-dihydro-5-oxofuran-2-acetate. 2-Carboxy-2,5-dihydro-5-oxofuran-2-acetate <=> 3-Carboxy-cis,cis-muconate (R03307, EC 5.5.1.2). Catalysed by 3-carboxy-cis,cis-muconate cycloisomerase: pcaB (MACH21_11990).
2-Carboxy-2,5-dihydro-5-oxofuran-2-acetate <=> 2-Oxo-2,3-dihydrofuran-5-acetate. 2-Carboxy-2,5-dihydro-5-oxofuran-2-acetate <=> 2-Oxo-2,3-dihydrofuran-5-acetate + CO2 (R03470, EC 4.1.1.44). Catalysed by 4-carboxymuconolactone decarboxylase: MACH21_01660, pcaC_1 (MACH21_01730), MACH21_06070, pcaC_2 (MACH21_21030).
Parapyruvate => Pyruvate. Parapyruvate <=> 2 Pyruvate (R00008, EC 4.1.3.17). Catalysed by 4-hydroxy-4-methyl-2-oxoglutarate aldolase: fldZ (MACH21_27820).
4-Hydroxybenzoate <=> 3,4-Dihydroxybenzoate. 4-Hydroxybenzoate + Oxygen + NADPH + H+ <=> 3,4-Dihydroxybenzoate + NADP+ + H2O (R01298, EC 1.14.13.2). Catalysed by p-hydroxybenzoate 3-monooxygenase: pobA (MACH21_01740).
4-Hydroxybenzoyl-CoA => 4-Hydroxybenzoate. 4-Hydroxybenzoyl-CoA + H2O <=> 4-Hydroxybenzoate + CoA (R01301, EC 3.1.2.23). Catalysed by 4-hydroxybenzoyl-CoA thioesterase: MACH21_12530.
3-Hydroxypimeloyl-CoA => 3-Oxopimeloyl-CoA. 3-Hydroxypimeloyl-CoA + NAD+ <=> 3-Oxopimeloyl-CoA + NADH + H+ (R05305, EC 1.1.1.35). Catalysed by 3-hydroxyacyl-CoA dehydrogenase / enoyl-CoA hydratase / 3-hydroxybutyryl-CoA epimerase: MACH21_09690; 3-hydroxyacyl-CoA dehydrogenase: MACH21_20990.
Glutaryl-CoA => Crotonoyl-CoA. Glutaryl-CoA + Electron-transferring flavoprotein <=> Crotonoyl-CoA + Reduced electron-transferring flavoprotein + CO2 (R02488, EC 1.3.8.6). Catalysed by glutaryl-CoA dehydrogenase: MACH21_21680.
Crotonoyl-CoA => (S)-3-Hydroxybutanoyl-CoA. (S)-3-Hydroxybutanoyl-CoA <=> Crotonoyl-CoA + H2O (R03026, EC 4.2.1.17). Catalysed by 3-hydroxyacyl-CoA dehydrogenase / enoyl-CoA hydratase / 3-hydroxybutyryl-CoA epimerase: MACH21_09690.
(S)-3-Hydroxybutanoyl-CoA => Acetoacetyl-CoA. (S)-3-Hydroxybutanoyl-CoA + NADP+ <=> Acetoacetyl-CoA + NADPH + H+ (R01976, EC 1.1.1.157). Catalysed by 3-hydroxybutyryl-CoA dehydrogenase: hbdA (MACH21_30820).
Acetoacetyl-CoA => Acetyl-CoA. 2 Acetyl-CoA <=> CoA + Acetoacetyl-CoA (R00238, EC 2.3.1.9). Catalysed by acetyl-CoA C-acetyltransferase: MACH21_02770, MACH21_09710, MACH21_30180, MACH21_32070.
(1E)-4-Oxobut-1-ene-1,2,4-tricarboxylate => 4-Carboxy-4-hydroxy-2-oxoadipate. 4-Carboxy-4-hydroxy-2-oxoadipate <=> (1E)-4-Oxobut-1-ene-1,2,4-tricarboxylate + H2O (R04478, EC 4.2.1.83). Catalysed by 4-oxalomesaconate hydratase: MACH21_27810.
4-Carboxy-4-hydroxy-2-oxoadipate <=> Oxaloacetate + Pyruvate (R00350, EC 4.1.3.17). Catalysed by 4-hydroxy-4-methyl-2-oxoglutarate aldolase: fldZ.
(1E)-4-Oxobut-1-ene-1,2,4-tricarboxylate <=> (1E,3E)-4-Hydroxybuta-1,3-diene-1,2,4-tricarboxylate (R07839, EC 5.3.2.8). Catalysed by 4-oxalomesaconate tautomerase: MACH21_27830.
3-Sulfocatechol => 2-Hydroxymuconate. 3-Sulfocatechol + Oxygen + H2O <=> 2-Hydroxymuconate + Sulfite (R07795, EC 1.13.11.2). Catalysed by catechol 2,3-dioxygenase: MACH21_04750.
Benzoate => (1R,6S)-1,6-Dihydroxycyclohexa-2,4-diene-1-carboxylate. Benzoate + NADH + H+ + Oxygen <=> (1R,6S)-1,6-Dihydroxycyclohexa-2,4-diene-1-carboxylate + NAD+ (R05621, EC 1.14.12.10). Catalysed by benzoate/toluate 1,2-dioxygenase subunit alpha: benA (MACH21_04280); benzoate/toluate 1,2-dioxygenase subunit beta: MACH21_04290; benzoate/toluate 1,2-dioxygenase reductase component: MACH21_04300.
(1R,6S)-1,6-Dihydroxycyclohexa-2,4-diene-1-carboxylate => Catechol. (1R,6S)-1,6-Dihydroxycyclohexa-2,4-diene-1-carboxylate + NAD+ <=> Catechol + NADH + CO2 + H+ (R00813, EC 1.3.1.25). Catalysed by dihydroxycyclohexadiene carboxylate dehydrogenase: benD (MACH21_04310).
Benzoate => (1R,6S)-1,6-Dihydroxycyclohexa-2,4-diene-1-carboxylate. Benzoate + NADPH + H+ + Oxygen <=> (1R,6S)-1,6-Dihydroxycyclohexa-2,4-diene-1-carboxylate + NADP+ (R05622, EC 1.14.12.10). Catalysed by benzoate/toluate 1,2-dioxygenase subunit alpha: benA; benzoate/toluate 1,2-dioxygenase subunit beta: MACH21_04290; benzoate/toluate 1,2-dioxygenase reductase component: MACH21_04300.

Compounds on the reference map, across all species
Pyruvate; Acetyl-CoA; Oxaloacetate; Acetaldehyde; Catechol; Succinyl-CoA; Phenol; 4-Hydroxybenzoate; Benzoate; 2,3-Dihydroxybenzoate; 3,4-Dihydroxybenzoate; Acetoacetyl-CoA; Benzoyl-CoA; Glutaryl-CoA; Hydroquinone; 3-Hydroxybenzoate; 2-Hydroxy-2,4-pentadienoate; 2,5-Dihydroxybenzoate; 2-Hydroxymuconate semialdehyde; 3-Oxoadipate; Crotonoyl-CoA; Pimeloyl-CoA; (S)-3-Hydroxybutanoyl-CoA; 3-Carboxy-cis,cis-muconate; 2-Carboxy-2,5-dihydro-5-oxofuran-2-acetate; Benzene; Resorcinol; 2-Maleylacetate; 3-Oxoadipyl-CoA; Glutaconyl-1-CoA; cis,cis-Muconate; 2-Hydroxymuconate; 4-Methoxybenzoate; Benzene-1,2,4-triol; 4-Hydroxybenzoyl-CoA; gamma-Oxalocrotonate; 2-Oxo-2,3-dihydrofuran-5-acetate; 4-Hydroxy-2-oxopentanoate; 2-Pyrone-4,6-dicarboxylate; 3-Hydroxy-cis,cis-muconate; 4-Oxocyclohexanecarboxylate; cis-1,2-Dihydrobenzene-1,2-diol; 4-Carboxy-4-hydroxy-2-oxoadipate; (1E,3E)-4-Hydroxybuta-1,3-diene-1,2,4-tricarboxylate; trans-4-Hydroxycyclohexanecarboxylate; (1E)-4-Oxobut-1-ene-1,2,4-tricarboxylate; 3-Carboxy-2-hydroxymuconate semialdehyde; 4-Carboxy-2-hydroxymuconate semialdehyde; 3-Carboxy-2,5-dihydro-5-oxofuran-2-acetate; 2-Hydroxy-2-hydropyrone-4,6-dicarboxylate; Parapyruvate; 4-Methylene-2-oxoglutarate; (1R,6S)-1,6-Dihydroxycyclohexa-2,4-diene-1-carboxylate; Cyclohexa-1,5-diene-1-carbonyl-CoA; 2-Aminobenzenesulfonate; 3-Sulfocatechol; 3-Hydroxypimeloyl-CoA; 3-Oxopimeloyl-CoA; 6-Carboxyhex-2-enoyl-CoA; 6-Hydroxycyclohex-1-ene-1-carbonyl-CoA; Cyclohexa-2,5-diene-1-carbonyl-CoA; Cyclohexa-1,4-diene-1-carbonyl-CoA; Cyclohex-1-ene-1-carbonyl-CoA; 2-Hydroxycyclohexane-1-carbonyl-CoA; 2-Oxocyclohexane-1-carbonyl-CoA; 6-Oxocyclohex-1-ene-1-carbonyl-CoA; Cyclohexane-1-carboxylate; Cyclohexane-1-carbonyl-CoA; 5-Carboxy-2-pentenoyl-CoA; (S)-5-Oxo-2,5-dihydrofuran-2-acetate; 3,4-Didehydroadipyl-CoA; 3,4-Didehydroadipyl-CoA semialdehyde; 2,3-Epoxy-2,3-dihydrobenzoyl-CoA; 2,6-Dihydroxybenzoate; cis-4-Hydroxycyclohexane-1-carboxylate; 4-Oxocyclohex-2-ene-1-carboxylate; 4-Oxocyclohex-2,5-dienecarboxylate

Modules complete in this genome
Benzoate degradation, benzoate => catechol / methylbenzoate => methylcatechol (M00551)

Related pathways
Glycolysis / Gluconeogenesis; Citrate cycle (TCA cycle); Tyrosine metabolism; Phenylalanine metabolism; Chlorocyclohexane and chlorobenzene degradation; Aminobenzoate degradation; Folate biosynthesis
